Lysosome - Carnobacterium antarcticum
KEGG pathway carc04142
Organism: Carnobacterium antarcticum (Prokaryotes > Bacteria > Bacilli > Carnobacterium)
Projected from a reference pathway through KEGG orthologs, so not all of it need apply to this organism.
Class: Cellular Processes > Transport and catabolism

Genes:
- NY10_807: hypothetical protein [K12373; EC 3.2.1.52]
- NY10_1498: Hyaluronoglucosaminidase [K01197; EC 3.2.1.35]
